A KEGG organism pathway
Organism: Chlamydia serpentis (Prokaryotes > Bacteria > Chlamydiota > Chlamydia)
Derived from the reference map by orthology, which does not show that the pathway is active here.

Reaction sequence 1 (genes listed for only part of it):
1) Tetrahydrofolate <=> 5,10-Methylenetetrahydrofolate. 5,10-Methylenetetrahydrofolate + Glycine + H2O <=> Tetrahydrofolate + L-Serine (R00945, EC 2.1.2.1). Catalysed by glycine hydroxymethyltransferase: glyA (C10C_0475).
2) 5,10-Methylenetetrahydrofolate <=> 5,10-Methenyltetrahydrofolate. 5,10-Methylenetetrahydrofolate + NADP+ <=> 5,10-Methenyltetrahydrofolate + NADPH (R01220, EC 1.5.1.5). Catalysed by methylenetetrahydrofolate dehydrogenase (NADP+) / methenyltetrahydrofolate cyclohydrolase: folD (C10C_0305).
3) 5,10-Methenyltetrahydrofolate <=> 10-Formyltetrahydrofolate. 5,10-Methenyltetrahydrofolate + H2O <=> 10-Formyltetrahydrofolate + H+ (R01655, EC 3.5.4.9). Catalysed by methylenetetrahydrofolate dehydrogenase (NADP+) / methenyltetrahydrofolate cyclohydrolase: folD.
4) 10-Formyltetrahydrofolate <=> Tetrahydrofolate. Reaction R00943. No gene is listed for this step.

Further reactions:
Dihydrofolate <=> Tetrahydrofolate. Tetrahydrofolate + NAD+ <=> Dihydrofolate + NADH + H+ (R00936, EC 1.5.1.3). Catalysed by dihydrofolate reductase: folA (C10C_0730).
Dihydrofolate <=> Tetrahydrofolate. Tetrahydrofolate + NADP+ <=> Dihydrofolate + NADPH + H+ (R00939, EC 1.5.1.3). Catalysed by dihydrofolate reductase: folA.
Folinic acid => 5,10-Methenyltetrahydrofolate. ATP + Folinic acid + H+ <=> ADP + Orthophosphate + 5,10-Methenyltetrahydrofolate (R02301, EC 6.3.3.2). Catalysed by 5-formyltetrahydrofolate cyclo-ligase: ygfA (C10C_0734).
Folate => Tetrahydrofolate. Tetrahydrofolate + 2 NAD+ <=> Folate + 2 NADH + 2 H+ (R00937, EC 1.5.1.3). Catalysed by dihydrofolate reductase: folA.
Folate => Tetrahydrofolate. Tetrahydrofolate + 2 NADP+ <=> Folate + 2 NADPH + 2 H+ (R00940, EC 1.5.1.3). Catalysed by dihydrofolate reductase: folA.
Folate <=> Dihydrofolate. Dihydrofolate + NAD+ <=> Folate + NADH + H+ (R02235, EC 1.5.1.3). Catalysed by dihydrofolate reductase: folA.
Folate <=> Dihydrofolate. Dihydrofolate + NADP+ <=> Folate + NADPH + H+ (R02236, EC 1.5.1.3). Catalysed by dihydrofolate reductase: folA.

Other genes on the map:
pdhD (C10C_0803): Dihydrolipoyl dehydrogenase,dihydrolipoamide dehydrogenase,Uncharacterized conserved protein,dihydrolipoyl dehydrogenase,Pyridine nucleotide-disulphide oxidoreductase [K00382; EC 1.8.1.4]
gcvH (C10C_0399): glycine cleavage system H protein [K02437]

This pathway is One carbon pool by folate - Chlamydia serpentis.
KEGG pathway csee00670
Class: Metabolism > Metabolism of cofactors and vitamins
